GDP-L-fucose biosynthesis via de novo pathway in Mucilaginibacter gossypiicola

Class: Nucleotide-sugar biosynthesis. Proteins placed by automatic annotation (unreviewed entries).

Sub-pathway: GDP-L-fucose from GDP-alpha-D-mannose
Step 2 of 2: GDP-L-fucose synthase (EC 1.1.1.271). Genes: fcl (SAMN05192574_106354, A0A1H8NBY6), fcl (SAMN05192574_11793, A0A1H8U0U4)
  GDP-beta-L-fucose + NADP(+) = GDP-4-dehydro-alpha-D-rhamnose + NADPH + H(+) [RHEA:18885]
